A KEGG organism pathway
Organism: Anser brachyrhynchus (Pink-footed goose)
Derived from the reference map by orthology, which does not show that the pathway is active here.
Only part of this genome's gene assignments is listed here.

Reactions
beta-Carotene => Retinal. beta-Carotene + Oxygen <=> 2 Retinal (R00032, EC 1.13.11.63). Catalysed by beta-carotene 15,15'-dioxygenase: BCO1 (308176557).
Retinal => Retinoate. Retinal + NAD+ + H2O <=> Retinoate + NADH + H+ (R02123, EC 1.2.1.36). Catalysed by retinal dehydrogenase: ALDH1A2 (308176257), ALDH1A1 (308185762), ALDH1A3 (308200996).
Retinoate => all-trans-18-Hydroxyretinoic acid. Retinoate + [Reduced NADPH---hemoprotein reductase] + Oxygen <=> all-trans-18-Hydroxyretinoic acid + [Oxidized NADPH---hemoprotein reductase] + H2O (R08390, EC 1.14.14.1, 1.14.14.-). Catalysed by cytochrome P450 family 2 subfamily C: LOC308180133 (308180133), LOC308197540 (308197540); cytochrome P450 family 3 subfamily A: LOC308178187 (308178187), LOC308178356 (308178356); cytochrome P450 family 26 subfamily B: CYP26B1 (308195220); cytochrome P450 family 26 subfamily C: CYP26C1 (308197163).
Retinoate => all-trans-5,6-Epoxyretinoic acid. Retinoate + NADPH + H+ + Oxygen <=> all-trans-5,6-Epoxyretinoic acid + NADP+ + H2O (R08391, EC 1.14.14.1). Catalysed by cytochrome P450 family 3 subfamily A: LOC308178187, LOC308178356.
Retinoate => all-trans-4-Hydroxyretinoic acid. Retinoate + [Reduced NADPH---hemoprotein reductase] + Oxygen <=> all-trans-4-Hydroxyretinoic acid + [Oxidized NADPH---hemoprotein reductase] + H2O (R08392, EC 1.14.14.1, 1.14.14.-). Catalysed by cytochrome P450 family 2 subfamily C: LOC308180133, LOC308197540; cytochrome P450 family 2 subfamily W1: LOC308178283 (308178283); cytochrome P450 family 3 subfamily A: LOC308178187, LOC308178356; cytochrome P450 family 26 subfamily B: CYP26B1; cytochrome P450 family 26 subfamily C: CYP26C1.
Retinal => Retinoate. Retinal + Oxygen + H2O <=> Retinoate + Hydrogen peroxide (R02125, EC 1.2.3.1). Catalysed by aldehyde oxidase: AOX1 (308198068).
9-cis-Retinal => 9-cis-Retinoic acid. 9-cis-Retinal + Oxygen + H2O <=> 9-cis-Retinoic acid + Hydrogen peroxide (R08384, EC 1.2.3.1). Catalysed by aldehyde oxidase: AOX1.
9-cis-Retinal => 9-cis-Retinoic acid. 9-cis-Retinal + NAD+ + H2O <=> 9-cis-Retinoic acid + NADH + H+ (R08385, EC 1.2.1.36). Catalysed by retinal dehydrogenase: ALDH1A2, ALDH1A1, ALDH1A3.
Retinol <=> Retinal. Retinol + NAD+ <=> Retinal + NADH + H+ (R02124, EC 1.1.1.105). Catalysed by dehydrogenase/reductase SDR family member 7C: DHRS7C (308187339).
Retinyl ester => Retinol. Retinyl palmitate + H2O <=> Retinol + Hexadecanoic acid (R02368, EC 3.1.1.-). Catalysed by patatin-like phospholipase domain-containing protein 4: PNPLA4 (308188279).
Retinyl ester => 11-cis-Retinol. Retinyl ester + H2O <=> 11-cis-Retinol + Fatty acid (R08388, EC 3.1.1.64). Catalysed by retinoid isomerohydrolase / lutein isomerase: RPE65 (308199219).

Name of this pathway: Retinol metabolism - Anser brachyrhynchus (Pink-footed goose)
KEGG pathway abrc00830
Class: Metabolism > Metabolism of cofactors and vitamins
